Myo-inositol degradation into D-glucuronate in Rhizophagus irregularis

Class: Polyol metabolism. Proteins placed by automatic annotation (unreviewed entries).

Sub-pathway: D-glucuronate from myo-inositol
Step 1 of 1: inositol oxygenase (EC 1.13.99.1). Genes: RhiirA4_337524 (A0A2I1FYS6)
  myo-inositol + O2 = D-glucuronate + H2O + H(+) [RHEA:23696]
